A KEGG organism pathway
Organism: Xanthobacter versatilis (Prokaryotes > Bacteria > Alphaproteobacteria > Xanthobacter)
Derived from the reference map by orthology, which does not show that the pathway is active here.

Reactions:
  2-Fluorobenzoate => 2-Fluorocyclohexadiene-cis,cis-1,2-diol-1-carboxylate. 2-Fluorobenzoate + NADH + H+ + Oxygen <=> 2-Fluorocyclohexadiene-cis,cis-1,2-diol-1-carboxylate + NAD+ (R08100, EC 1.14.12.10). Catalysed by benzoate/toluate 1,2-dioxygenase subunit alpha: Xaut_1134; benzoate/toluate 1,2-dioxygenase subunit beta: Xaut_1135; benzoate/toluate 1,2-dioxygenase reductase component: Xaut_1051, Xaut_1136.
  2-Fluorobenzoate => 6-Fluorocyclohexadiene-cis,cis-1,2-diol-1-carboxylate. 2-Fluorobenzoate + NADH + H+ + Oxygen <=> 6-Fluorocyclohexadiene-cis,cis-1,2-diol-1-carboxylate + NAD+ (R08101, EC 1.14.12.10). Catalysed by benzoate/toluate 1,2-dioxygenase subunit alpha: Xaut_1134; benzoate/toluate 1,2-dioxygenase subunit beta: Xaut_1135; benzoate/toluate 1,2-dioxygenase reductase component: Xaut_1051, Xaut_1136.
  3-Fluorocatechol => 2-Fluoro-cis,cis-muconate. 3-Fluorocatechol + Oxygen <=> 2-Fluoro-cis,cis-muconate (R08114, EC 1.13.11.1). Catalysed by catechol 1,2-dioxygenase: Xaut_1133, Xaut_4357, Xaut_4739.
  5-Fluoromuconolactone => 2-Maleylacetate. 5-Fluoromuconolactone + H2O <=> 2-Maleylacetate + Hydrofluoric acid (R08120, EC 3.1.1.45). Catalysed by carboxymethylenebutenolidase: Xaut_0137.
  4-Fluorocatechol => 3-Fluoro-cis,cis-muconate. 4-Fluorocatechol + Oxygen <=> 3-Fluoro-cis,cis-muconate (R08115, EC 1.13.11.1). Catalysed by catechol 1,2-dioxygenase: Xaut_1133, Xaut_4357, Xaut_4739.
  3-Fluoro-cis,cis-muconate <=> 4-Fluoromuconolactone (R08116, EC 5.5.1.1). Catalysed by muconate cycloisomerase: Xaut_1132, Xaut_4358.
  4-Fluoromuconolactone => 2-Maleylacetate. 4-Fluoromuconolactone + H2O <=> 2-Maleylacetate + Hydrofluoric acid (R08121, EC 3.1.1.45). Catalysed by carboxymethylenebutenolidase: Xaut_0137.
  3-Fluorobenzoate => 3-Fluorocyclohexadiene-cis,cis-1,2-diol-1-carboxylate. 3-Fluorobenzoate + NADH + Oxygen + H+ <=> 3-Fluorocyclohexadiene-cis,cis-1,2-diol-1-carboxylate + NAD+ (R08108, EC 1.14.12.10). Catalysed by benzoate/toluate 1,2-dioxygenase subunit alpha: Xaut_1134; benzoate/toluate 1,2-dioxygenase subunit beta: Xaut_1135; benzoate/toluate 1,2-dioxygenase reductase component: Xaut_1051, Xaut_1136.
  3-Fluorocyclohexadiene-cis,cis-1,2-diol-1-carboxylate => 3-Fluorocatechol. 3-Fluorocyclohexadiene-cis,cis-1,2-diol-1-carboxylate + NAD+ <=> 3-Fluorocatechol + NADH + CO2 + H+ (R08111, EC 1.3.1.25). Catalysed by dihydroxycyclohexadiene carboxylate dehydrogenase: Xaut_4355.
  3-Fluorobenzoate => 5-Fluorocyclohexadiene-cis,cis-1,2-diol-1-carboxylate. 3-Fluorobenzoate + NADH + H+ + Oxygen <=> 5-Fluorocyclohexadiene-cis,cis-1,2-diol-1-carboxylate + NAD+ (R08109, EC 1.14.12.10). Catalysed by benzoate/toluate 1,2-dioxygenase subunit alpha: Xaut_1134; benzoate/toluate 1,2-dioxygenase subunit beta: Xaut_1135; benzoate/toluate 1,2-dioxygenase reductase component: Xaut_1051, Xaut_1136.
  5-Fluorocyclohexadiene-cis,cis-1,2-diol-1-carboxylate => 4-Fluorocatechol. 5-Fluorocyclohexadiene-cis,cis-1,2-diol-1-carboxylate + NAD+ <=> 4-Fluorocatechol + NADH + CO2 + H+ (R08112, EC 1.3.1.25). Catalysed by dihydroxycyclohexadiene carboxylate dehydrogenase: Xaut_4355.
  4-Fluorobenzoate => 4-Fluorocyclohexadiene-cis,cis-1,2-diol-1-carboxylate. 4-Fluorobenzoate + NADH + H+ + Oxygen <=> 4-Fluorocyclohexadiene-cis,cis-1,2-diol-1-carboxylate + NAD+ (R08110, EC 1.14.12.10). Catalysed by benzoate/toluate 1,2-dioxygenase subunit alpha: Xaut_1134; benzoate/toluate 1,2-dioxygenase subunit beta: Xaut_1135; benzoate/toluate 1,2-dioxygenase reductase component: Xaut_1051, Xaut_1136.
  4-Fluorocyclohexadiene-cis,cis-1,2-diol-1-carboxylate => 4-Fluorocatechol. 4-Fluorocyclohexadiene-cis,cis-1,2-diol-1-carboxylate + NAD+ <=> 4-Fluorocatechol + NADH + CO2 + H+ (R08113, EC 1.3.1.25). Catalysed by dihydroxycyclohexadiene carboxylate dehydrogenase: Xaut_4355.

Name of this pathway: Fluorobenzoate degradation - Xanthobacter versatilis
KEGG pathway xau00364
Class: Metabolism > Xenobiotics biodegradation and metabolism
